Gut microbiome atlas model msp_1656: One carbon pool by folate
Organism: unclassified Lachnospiraceae (metagenomic species pangenome msp_1656)
4 reactions.
The model file names no subsystems; reactions are grouped by the subsystem or pathway that their identifiers have in BiGG, VMH, KEGG or MetaCyc, so a group may be only a fragment of its pathway.

- H2O + 5-10-Methenyltetrahydrofolate + GAR → 2 H+ + Tetrahydrofolate + N-Formyl-GAR in the cytosol. rxn03005 (EC 2.1.2.2), no gene assigned.
- ATP + Formate + Tetrahydrofolate → ADP + Phosphate + 10-Formyltetrahydrofolate in the cytosol. Formate:tetrahydrofolate ligase (ADP-forming) (EC 3.5.4.9, 6.3.4.3), no gene assigned.
- 2 NAD + Tetrahydrofolate ⇌ 2 NADH + 2 H+ + Folate in the cytosol. 5,6,7,8-Tetrahydrofolate:NAD+ oxidoreductase (EC 1.5.1.3), no gene assigned.
- NADH + H+ + 5-10-Methylenetetrahydrofolate → NAD + 5-Methyltetrahydrofolate in the cytosol. 5-methyltetrahydrofolate:NAD+ oxidoreductase (EC 1.5.1.20), no gene assigned.